Glycogen metabolism in Cyprinodon variegatus

Class: Glycan biosynthesis. Proteins placed by automatic annotation (unreviewed entries).

Other members. Genes: ENSCVAG00000001383.1 (A0A3Q2C757), ENSCVAG00000012965.1 (A0A3Q2CX97), ENSCVAG00000000536.1 (A0A3Q2DFX1)
